Peptidoglycan biosynthesis in Persephonella marina EX-H1

Class: Cell wall biogenesis. Proteins placed by automatic annotation (unreviewed entries).

Member: D-alanine--D-alanine ligase (EC 6.3.2.4). Genes: ddl (PERMA_0620, C0QUP4)
  2 D-alanine + ATP = D-alanyl-D-alanine + ADP + phosphate + H(+) [RHEA:11224]
Member: UDP-N-acetylmuramate dehydrogenase (EC 1.3.1.98). Genes: murB (PERMA_0621, C0QUP5)
  UDP-N-acetyl-alpha-D-muramate + NADP(+) = UDP-N-acetyl-3-O-(1-carboxyvinyl)-alpha-D-glucosamine + NADPH + H(+) [RHEA:12248]
Member: UDP-N-acetylmuramoyl-L-alanine--D-glutamate ligase (EC 6.3.2.9). Genes: murD (PERMA_0624, C0QUP8)
  UDP-N-acetyl-alpha-D-muramoyl-L-alanine + D-glutamate + ATP = UDP-N-acetyl-alpha-D-muramoyl-L-alanyl-D-glutamate + ADP + phosphate + H(+) [RHEA:16429]
Member: UDP-N-acetylglucosamine 1-carboxyvinyltransferase (EC 2.5.1.7). Genes: murA (PERMA_0090, C0QT72)
  phosphoenolpyruvate + UDP-N-acetyl-alpha-D-glucosamine = UDP-N-acetyl-3-O-(1-carboxyvinyl)-alpha-D-glucosamine + phosphate [RHEA:18681]
Member: UDP-N-acetylmuramoyl-L-alanyl-D-glutamate--2,6-diaminopimelate ligase (EC 6.3.2.13). Genes: murE (PERMA_1882, C0QSJ7)
  UDP-N-acetyl-alpha-D-muramoyl-L-alanyl-D-glutamate + meso-2,6-diaminopimelate + ATP = UDP-N-acetyl-alpha-D-muramoyl-L-alanyl-gamma-D-glutamyl-meso-2,6-diaminopimelate + ADP + phosphate + H(+) [RHEA:23676]
Member: peptidoglycan glycosyltransferase (EC 2.4.99.28). Genes: mrdB (PERMA_0053, C0QT36)
  [GlcNAc-(1->4)-Mur2Ac(oyl-L-Ala-gamma-D-Glu-L-Lys-D-Ala-D-Ala)](n)-di-trans,octa-cis-undecaprenyl diphosphate + beta-D-GlcNAc-(1->4)-Mur2Ac(oyl-L-Ala-gamma-D-Glu-L-Lys-D-Ala-D-Ala)-di-trans,octa-cis-undecaprenyl diphosphate = [GlcNAc-(1->4)-Mur2Ac(oyl-L-Ala-gamma-D-Glu-L-Lys-D-Ala-D-Ala)](n+1)-di-trans,octa-cis-undecaprenyl diphosphate + di-trans,octa-cis-undecaprenyl diphosphate + H(+) [RHEA:23708]
Member: UDP-N-acetylmuramoyl-tripeptide--D-alanyl-D-alanine ligase (EC 6.3.2.10). Genes: murF (PERMA_0469, C0QU93)
  D-alanyl-D-alanine + UDP-N-acetyl-alpha-D-muramoyl-L-alanyl-gamma-D-glutamyl-meso-2,6-diaminopimelate + ATP = UDP-N-acetyl-alpha-D-muramoyl-L-alanyl-gamma-D-glutamyl-meso-2,6-diaminopimeloyl-D-alanyl-D-alanine + ADP + phosphate + H(+) [RHEA:28374]
Member: phospho-N-acetylmuramoyl-pentapeptide-transferase (EC 2.7.8.13). Genes: mraY (PERMA_1041, C0QQ82)
  UDP-N-acetyl-alpha-D-muramoyl-L-alanyl-gamma-D-glutamyl-meso-2,6-diaminopimeloyl-D-alanyl-D-alanine + di-trans,octa-cis-undecaprenyl phosphate = di-trans,octa-cis-undecaprenyl diphospho-N-acetyl-alpha-D-muramoyl-L-alanyl-D-glutamyl-meso-2,6-diaminopimeloyl-D-alanyl-D-alanine + UMP [RHEA:28386]
Member: undecaprenyldiphospho-muramoylpentapeptide beta-N-acetylglucosaminyltransferase (EC 2.4.1.227). Genes: murG (PERMA_0622, C0QUP6)
  di-trans,octa-cis-undecaprenyl diphospho-N-acetyl-alpha-D-muramoyl-L-alanyl-D-glutamyl-meso-2,6-diaminopimeloyl-D-alanyl-D-alanine + UDP-N-acetyl-alpha-D-glucosamine = di-trans,octa-cis-undecaprenyl diphospho-[N-acetyl-alpha-D-glucosaminyl-(1->4)]-N-acetyl-alpha-D-muramoyl-L-alanyl-D-glutamyl-meso-2,6-diaminopimeloyl-D-alanyl-D-alanine + UDP + H(+) [RHEA:31227]
Other members. Genes: PERMA_1371 (C0QR44), PERMA_2017 (C0QSX3), mviN (PERMA_0021, C0QT04)
